Cobalamine/B12 biosynthesis in Thermoanaerobacterium thermosaccharolyticum M0795

Genome GCF_000328545.1 (Clostridia); 8 of 24 orthologous groups present.

- CysG, Uroporphyrinogen-III C-methyltransferase (COG0007; EC 2.1.1.107): THETHE_RS07720 (WP_015311779.1, 496 aa)
- CobB, Cobyrinic acid a,c-diamide synthase (COG1797; EC 6.3.5.9;EC6.3.5.11): THETHE_RS11410 (WP_015312369.1, 456 aa)
- BtuR, ATP:corrinoid adenosyltransferase (COG2109; EC 2.5.1.17): THETHE_RS04880 (WP_015311346.1, 175 aa)
- PduO, Cob(II)alamin adenosyltransferase (COG2096; EC 2.5.1.17): THETHE_RS10295 (WP_015312186.1, 321 aa)
- CobQ, Cobyric acid synthase (COG1492; EC 6.3.5.10): THETHE_RS11405 (WP_015312368.1, 504 aa)
- CbiB, Cobalamin biosynthesis protein CobD/CbiB (COG1270; EC 6.3.1.10): THETHE_RS11400 (WP_041589461.1, 318 aa)
- CobU, Adenosyl cobinamide kinase/adenosyl cobinamide phosphate guanylyltransferase (COG2087; EC 2.7.7.62;EC 2.7.1.156): THETHE_RS11380 (WP_015312363.1, 190 aa)
- CobS, Cobalamin synthase CobS (adenosylcobinamide-GDP ribazoletransferase) (COG0368; EC 2.7.8.26): THETHE_RS11375 (WP_041589460.1, 255 aa)
Not found in this genome: CobF (COG2243), CobJ (COG1010), CobM (COG2875), CobK (COG2099), CobL (COG2241), CobL (COG2242), CobH (COG2082), CobN (COG1429), CobT2 (COG4547), CobY (COG2266), CbiK (COG4822), SirB (COG2138), CbiG (COG2073), CbiD (COG1903), CobT (COG2038), CbiZ (COG1865)
